# Bcl-2-like protein 1 (Bcl2l1, UniProt Q64128)

Organism: Rattus norvegicus

## Function
Potent inhibitor of cell death. Inhibits activation of caspases. Appears to regulate cell death by blocking the voltage-dependent anion channel (VDAC) by binding to it and preventing the release of the caspase activator, CYC1, from the mitochondrial membrane. Also acts as a regulator of G2 checkpoint and progression to cytokinesis during mitosis.

## Regulation
Bcl2-associated agonist of cell death inhibits (-) Bcl-2-like protein 1